EMBL GEMs Acidovorax konjaci DSM 7481: Glyoxylate and dicarboxylate metabolism
Organism: Acidovorax konjaci DSM 7481
3 reactions and 7 genes.
The model file names no subsystems; reactions are grouped by the subsystem or pathway that their identifiers have in BiGG, VMH, KEGG or MetaCyc, so a group may be only a fragment of its pathway.

1. Glycolate oxidase (GLYCTO1), EC 1.1.3.15
   Glycolate + O2 → Glyoxylate + Hydrogen peroxide  (cytosol)
   Genes: WP_092957241.1 or (WP_092951352.1 and WP_092951356.1 and WP_092952502.1)

2. Glyoxylate oxidase (GLXO1)
   Glyoxylate + H2O + NAD+ → 2 H+ + NADH + Oxalate  (cytosol)
   Genes: WP_092950207.1 or WP_092950668.1

3. Glycine oxidase (GLYO1), EC 1.4.3.19, 1.4.3.3
   Glycine + H2O + O2 → Glyoxylate + Hydrogen peroxide + Ammonium  (cytosol)
   Genes: WP_092956066.1

Genes: WP_092950207.1, WP_092950668.1, WP_092957241.1, WP_092951352.1, WP_092951356.1, WP_092952502.1, WP_092956066.1